Gluconeogenesis in Enterococcus faecalis V583

Genome GCF_000007785.1 (Bacilli); 3 of 6 orthologous groups present.

- PpsA, Phosphoenolpyruvate synthase/pyruvate phosphate dikinase (COG0574; EC 2.7.9.1;EC 2.7.9.2): EF_RS04875 (WP_002361422.1, 881 aa)
  pyruvate + phosphate + ATP = phosphoenolpyruvate + AMP + diphosphate + H(+); pyruvate + ATP + H2O = phosphoenolpyruvate + AMP + phosphate + 2 H(+)
- FbpC, Fructose-1,6-bisphosphatase (COG3855; EC 3.1.3.11): EF_RS07270 (WP_002361779.1, 626 aa)
  beta-D-fructose 1,6-bisphosphate + H2O = beta-D-fructose 6-phosphate + phosphate
- SuhB, Archaeal fructose-1,6-bisphosphatase (COG0483; EC 3.1.3.11): EF_RS11700 (WP_002356680.1, 260 aa)
  beta-D-fructose 1,6-bisphosphate + H2O = beta-D-fructose 6-phosphate + phosphate
Not found in this genome: PckA (COG1866), PckG (COG1274), Fbp (COG0158)
